A KEGG organism pathway
Organism: Mycobacterium lentiflavum (Prokaryotes > Bacteria > Actinomycetota > Mycobacterium)
Derived from the reference map by orthology, which does not show that the pathway is active here.

Reaction sequence 1
1) Propanoyl-CoA => (S)-Methylmalonyl-CoA. ATP + Propanoyl-CoA + HCO3- <=> ADP + Orthophosphate + (S)-Methylmalonyl-CoA (R01859, EC 6.4.1.3). Catalysed by acetyl-CoA/propionyl-CoA/long-chain acyl-CoA carboxylase, biotin carboxylase, biotin carboxyl carrier protein: MJO58_06065; acetyl-CoA/propionyl-CoA carboxylase carboxyl transferase subunit: MJO58_16840; propionyl-CoA/long-chain acyl-CoA carboxylase carboxyl transferase subunit: MJO58_06090; acyl-CoA carboxylase epsilon subunit: MJO58_06085.
2) (S)-Methylmalonyl-CoA <=> (R)-Methylmalonyl-CoA. (R)-Methylmalonyl-CoA <=> (S)-Methylmalonyl-CoA (R02765, EC 5.1.99.1). Catalysed by methylmalonyl-CoA/ethylmalonyl-CoA epimerase: mce (MJO58_20055).
3) (R)-Methylmalonyl-CoA <=> Succinyl-CoA (R00833, EC 5.4.99.2). Catalysed by methylmalonyl-CoA mutase: mutA (MJO58_11515), scpA (MJO58_11520); methylmalonyl-CoA mutase, N-terminal domain: MJO58_23970; methylmalonyl-CoA mutase, C-terminal domain: MJO58_23965.

Further reactions
Propanoyl-CoA <=> Propenoyl-CoA. Propanoyl-CoA + Oxygen <=> Propenoyl-CoA + Hydrogen peroxide (R12356, EC 1.3.3.6). Catalysed by acyl-CoA oxidase: MJO58_18195.
Propenoyl-CoA <=> 3-Hydroxypropionyl-CoA. 3-Hydroxypropionyl-CoA <=> Propenoyl-CoA + H2O (R03045, EC 4.2.1.17). Catalysed by enoyl-CoA hydratase: MJO58_11400, MJO58_19255, MJO58_21590; 3-hydroxyacyl-CoA dehydrogenase / enoyl-CoA hydratase / 3-hydroxybutyryl-CoA epimerase: MJO58_23340.
3-Oxopropanoate => Acetyl-CoA. 3-Oxopropanoate + CoA + NAD+ <=> Acetyl-CoA + CO2 + NADH + H+ (R00705, EC 1.2.1.18, 1.2.1.27). Catalysed by malonate-semialdehyde dehydrogenase (acetylating) / methylmalonate-semialdehyde dehydrogenase: MJO58_05085.
3-Oxopropanoate => Acetyl-CoA. 3-Oxopropanoate + CoA + NADP+ <=> Acetyl-CoA + CO2 + NADPH + H+ (R00706, EC 1.2.1.18). Catalysed by malonate-semialdehyde dehydrogenase (acetylating) / methylmalonate-semialdehyde dehydrogenase: MJO58_05085.
Oxaloacetate + Propanoyl-CoA <=> 2-Methylcitrate. 2-Methylcitrate + CoA <=> Propanoyl-CoA + Oxaloacetate + H2O (R00931, EC 2.3.3.5). Catalysed by 2-methylcitrate synthase: MJO58_21270.
2-Methylcitrate => (Z)-But-2-ene-1,2,3-tricarboxylate. 2-Methylcitrate <=> (Z)-But-2-ene-1,2,3-tricarboxylate + H2O (R04424, EC 4.2.1.79). Catalysed by 2-methylcitrate dehydratase: MJO58_01175, MJO58_21280.
(Z)-But-2-ene-1,2,3-tricarboxylate <=> (2S,3R)-3-Hydroxybutane-1,2,3-tricarboxylate. (2S,3R)-3-Hydroxybutane-1,2,3-tricarboxylate <=> (Z)-But-2-ene-1,2,3-tricarboxylate + H2O (R04425, EC 4.2.1.99). Catalysed by aconitate hydratase A / 2-methylisocitrate dehydratase: MJO58_11420.
(2S,3R)-3-Hydroxybutane-1,2,3-tricarboxylate <=> Succinate. (2S,3R)-3-Hydroxybutane-1,2,3-tricarboxylate <=> Pyruvate + Succinate (R00409, EC 4.1.3.30). Catalysed by isocitrate/methylisocitrate lyase: aceA (MJO58_03705), aceA (MJO58_14275); methylisocitrate lyase: prpB (MJO58_21275).
Propanoyl-CoA <=> Propionyladenylate. Propionyladenylate + CoA <=> AMP + Propanoyl-CoA (R00926, EC 6.2.1.1, 6.2.1.17). Catalysed by acetyl-CoA synthetase: acsA (MJO58_15265), acs (MJO58_25580); propionyl-CoA synthetase: MJO58_12580.
Propionyladenylate <=> Propanoate. ATP + Propanoate <=> Diphosphate + Propionyladenylate (R01354, EC 6.2.1.1, 6.2.1.17). Catalysed by acetyl-CoA synthetase: acsA, acs; propionyl-CoA synthetase: MJO58_12580.
Propanoyl phosphate <=> Propanoyl-CoA. Propanoyl-CoA + Orthophosphate <=> Propanoyl phosphate + CoA (R00921, EC 2.3.1.8). Catalysed by phosphate acetyltransferase: pta (MJO58_03250).
Enzyme N6-(dihydrolipoyl)lysine => Enzyme N6-(lipoyl)lysine. Enzyme N6-(dihydrolipoyl)lysine + NAD+ <=> Enzyme N6-(lipoyl)lysine + NADH + H+ (R07618, EC 1.8.1.4). Catalysed by dihydrolipoyl dehydrogenase: lpdA (MJO58_03680).
Propanoate <=> Propanoyl phosphate. ATP + Propanoate <=> ADP + Propanoyl phosphate (R01353, EC 2.7.2.1). Catalysed by acetate kinase: MJO58_03255.
Propenoyl-CoA => Propanoyl-CoA. Propanoyl-CoA + NADP+ <=> Propenoyl-CoA + NADPH + H+ (R00919, EC 1.3.1.-). Catalysed by acrylyl-CoA reductase (NADPH): MJO58_08225.
beta-Alanine <=> 3-Oxopropanoate. beta-Alanine + 2-Oxoglutarate <=> 3-Oxopropanoate + L-Glutamate (R00908, EC 2.6.1.19). Catalysed by 4-aminobutyrate aminotransferase / (S)-3-amino-2-methylpropionate transaminase / 5-aminovalerate transaminase: gabT (MJO58_10635).
Acetyl-CoA => Malonyl-CoA. ATP + Acetyl-CoA + HCO3- <=> ADP + Orthophosphate + Malonyl-CoA (R00742, EC 6.4.1.2). Catalysed by acetyl-CoA carboxylase biotin carboxyl carrier protein: MJO58_06560; acetyl-CoA/propionyl-CoA/long-chain acyl-CoA carboxylase, biotin carboxylase, biotin carboxyl carrier protein: MJO58_06065; acetyl-CoA/propionyl-CoA carboxylase carboxyl transferase subunit: MJO58_16840.
(S)-Methylmalonate semialdehyde => Propanoyl-CoA. (S)-Methylmalonate semialdehyde + CoA + NAD+ <=> Propanoyl-CoA + CO2 + NADH + H+ (R00935, EC 1.2.1.27). Catalysed by malonate-semialdehyde dehydrogenase (acetylating) / methylmalonate-semialdehyde dehydrogenase: MJO58_05085.
Succinate <=> Succinyl-CoA. ATP + Succinate + CoA <=> ADP + Orthophosphate + Succinyl-CoA (R00405, EC 6.2.1.5). Catalysed by succinyl-CoA synthetase alpha subunit: sucD (MJO58_22805); succinyl-CoA synthetase beta subunit: sucC (MJO58_22810).

The pathway described above: Propanoate metabolism - Mycobacterium lentiflavum
KEGG pathway mlw00640
Class: Metabolism > Carbohydrate metabolism

Modules complete in this genome
Propanoyl-CoA metabolism, propanoyl-CoA => succinyl-CoA (M00741)
Methylcitrate cycle (M00982)
